16bestgem Fucus serratus MALE: UDP-alpha-D-glucuronate biosynthesis (from myo-inositol)
Organism: Fucus serratus
3 reactions and 2 genes.

reaction | equation | compartment | EC | gene rule | PMID
2.7.7.44-RXN: glucuronate-1-phosphate uridylyltransferase | H+ + α-D-glucuronate 1-phosphate + UTP ⇌ UDP-α-D-glucuronate + diphosphate | cytosol | - | F_serratus_M_contig1361_2661_1 | -
MYO-INOSITOL-OXYGENASE-RXN: myo-Inositol:oxygen oxidoreductase | dioxygen + myo-inositol → aldehydo-D-glucuronate + H2O + H+ | cytosol | - | F_serratus_M_contig389_12184_1 | -
RXN-14693 | D-glucopyranuronate ⇌ aldehydo-D-glucuronate | cytosol | - | - | -

Genes: F_serratus_M_contig1361_2661_1, F_serratus_M_contig389_12184_1